Organism: Physcomitrium patens
Source: MapMan bin assignment (MapMan store resource 542)

Genes assigned to this bin (3):
- pp3c11_4880v3.1
- pp3c20_13380v3.1
- pp3c8_15610v3.1

MapMan bin: Carbohydrate metabolism > plastidial glycolysis > ATP-dependent phosphofructokinase
Identifier: 3.12.1
Parent bin: Carbohydrate metabolism > plastidial glycolysis
